MapMan bin: Coenzyme metabolism > coenzyme A biosynthesis
Species: Carpinus fangiana
Database: MapMan bin assignment (PLAZA 5.0)
Identifier: 7.4
Parent bin: Coenzyme metabolism
Child terms with annotated genes: Coenzyme metabolism > coenzyme A biosynthesis > pantothenate biosynthesis (4); Coenzyme metabolism > coenzyme A biosynthesis > pantothenate kinase (3); Coenzyme metabolism > coenzyme A biosynthesis > phosphopantothenoylcysteine synthetase (2); Coenzyme metabolism > coenzyme A biosynthesis > phosphopantothenoylcysteine decarboxylase (2); Coenzyme metabolism > coenzyme A biosynthesis > phosphopantetheine adenylyl transferase (1); Coenzyme metabolism > coenzyme A biosynthesis > dephospho-coenzyme A kinase (1)

Coenzyme metabolism > coenzyme A biosynthesis > pantothenate biosynthesis (4):
- Cfa001640
- Cfa002558
- Cfa003872
- Cfa025604

Coenzyme metabolism > coenzyme A biosynthesis > pantothenate kinase (3):
Cfa009163, Cfa019139, Cfa026166

Coenzyme metabolism > coenzyme A biosynthesis > phosphopantothenoylcysteine synthetase (2):
- Cfa015947
- Cfa024377

Coenzyme metabolism > coenzyme A biosynthesis > phosphopantothenoylcysteine decarboxylase (2):
- Cfa012436
- Cfa022019

Coenzyme metabolism > coenzyme A biosynthesis > phosphopantetheine adenylyl transferase (1):
- Cfa027114

Coenzyme metabolism > coenzyme A biosynthesis > dephospho-coenzyme A kinase (1):
Cfa005958
